One subsystem of Gut microbiome atlas model msp_0354, a genome-scale metabolic model of unclassified Christensenellaceae-Catabacteriaceae (metagenomic species pangenome msp_0354): 8 reactions.
The model file names no subsystems; reactions are grouped by the subsystem or pathway that their identifiers have in BiGG, VMH, KEGG or MetaCyc, so a group may be only a fragment of its pathway.

reaction | equation | compartment | EC | gene rule | PMID
Taurocholate amidohydrolase | H2O + Taurocholate <-> Taurine + Cholate | cytosol | 3.5.1.24 | - | -
chenodeoxycholoyltaurine amidohydrolase | H2O + Taurochenodeoxycholate <-> Taurine + Chenodiol | cytosol | 3.5.1.24, 3.5.1.74 | - | -
Glycochenodeoxycholate amidohydrolase | H2O + Glycochenodeoxycholate <-> Glycine + Chenodiol | cytosol | 3.5.1.24 | - | -
Glycocholate amidohydrolase | H2O + Glycocholate <-> Glycine + Cholate | cytosol | 3.5.1.24 | - | -
3alpha,7alpha-Dihydroxy-5beta-cholestane:NAD+ oxidoreductase | NADH + H+ + 7alpha-Hydroxy-5beta-cholestan-3-one -> NAD + 5beta-Cholestane-3alpha,7alpha-diol | cytosol | 1.1.1.50, 1.1.1.53 | - | -
3alpha,7alpha-Dihydroxy-5beta-cholestane:NADP+ oxidoreductase | NADPH + H+ + 7alpha-Hydroxy-5beta-cholestan-3-one -> NADP + 5beta-Cholestane-3alpha,7alpha-diol | cytosol | 1.1.1.50, 1.1.1.53 | - | -
3alpha,7alpha,12alpha-Trihydroxy-5beta-cholestane:NAD+ | NADH + H+ + 7alpha,12alpha-Dihydroxy-5beta-cholestan-3-one -> NAD + 3alpha,7alpha,12alpha-Trihydroxycoprostane | cytosol | 1.1.1.50, 1.1.1.53 | - | -
3alpha,7alpha,12alpha-Trihydroxy-5beta-cholestane:NADP+ | NADPH + H+ + 7alpha,12alpha-Dihydroxy-5beta-cholestan-3-one -> NADP + 3alpha,7alpha,12alpha-Trihydroxycoprostane | cytosol | 1.1.1.50, 1.1.1.53 | - | -

Subsystem: Primary bile acid biosynthesis